Clusters of the STRING functional association network
Organism: Streptomyces hygroscopicus subsp. hygroscopicus

Mixed, incl. Mandelate racemase / muconate lactonizing enzyme, N-terminal domain, and Arabinose catabolic process: SHXM_01521, SHXM_09641, SHXM_09640, SHXM_01056, SHXM_00959, SHXM_03431, SHXM_03454, GCA_001553435_04183, SHXM_00774, SHXM_00776, GCA_001553435_04250, SHXM_03986
Glucarate catabolic process, and Mandelate racemase/muconate lactonizing enzyme, N-terminal domain: SHXM_01056, SHXM_03454, SHXM_00774, SHXM_00776, GCA_001553435_04250
Mixed, incl. Acyl-CoA thioesterase, and PaaX-like protein: GCA_001553435_01698, SHXM_08237, SHXM_08238, SHXM_08239, SHXM_08240, SHXM_08241, GCA_001553435_01704, GCA_001553435_01705, SHXM_04422, GCA_001553435_06480, GCA_001553435_06481, GCA_001553435_06482, GCA_001553435_06483
Mixed, incl. PaaX-like protein, and NADPH dehydrogenase YqjM-like: SHXM_08237, SHXM_08238, SHXM_08239, SHXM_08240, SHXM_08241, GCA_001553435_01704
Glycerophospholipid metabolism, and Glycerol channel activity: glpK, SHXM_01557, SHXM_01579, SHXM_01580, SHXM_02046, GCA_001553435_00825, SHXM_06171, SHXM_03127, glpK-2, SHXM_03125, GCA_001553435_01683, psd, SHXM_02887, GCA_001553435_02576, SHXM_02508, SHXM_02509, GCA_001553435_02964, SHXM_08625, SHXM_03514, SHXM_07274, SHXM_03815, gpsA, SHXM_07118, SHXM_07028, SHXM_08456, SHXM_03669, GCA_001553435_06155, SHXM_05318, GCA_001553435_06157, SHXM_05399, SHXM_03305, SHXM_03321, GCA_001553435_06586, SHXM_07192, SHXM_07177, GCA_001553435_08093, GCA_001553435_08094, GCA_001553435_08349, SHXM_08615
Glycerophospholipid metabolism: glpK, SHXM_01557, SHXM_02046, GCA_001553435_00825, SHXM_06171, SHXM_03127, glpK-2, SHXM_03125, psd, SHXM_02887, GCA_001553435_02576, SHXM_02508, SHXM_02509, GCA_001553435_02964, SHXM_03514, SHXM_07274, SHXM_03815, gpsA, SHXM_07118, SHXM_07028, SHXM_08456, SHXM_03669, GCA_001553435_06155, SHXM_05318, GCA_001553435_06157, SHXM_05399, SHXM_03305, SHXM_03321, GCA_001553435_06586, SHXM_07192, SHXM_07177, GCA_001553435_08349, SHXM_08615
Glycerophospholipid metabolic process, and CDP-alcohol phosphatidyltransferase activity: SHXM_02046, psd, SHXM_02887, SHXM_02509, GCA_001553435_02964, SHXM_07274, gpsA, SHXM_07118, SHXM_07028, SHXM_08456, SHXM_03669, GCA_001553435_06155, SHXM_05318, GCA_001553435_06157, SHXM_03305, SHXM_03321, SHXM_07177, GCA_001553435_08349, SHXM_08615
Cytidylyltransferase family, and CDP-diacylglycerol--glycerol-3-phosphate 3-phosphatidyltransferase: SHXM_07274, GCA_001553435_06155, SHXM_05318, GCA_001553435_06157, SHXM_07177, SHXM_08615
Phosphatidic acid metabolic process: SHXM_02509, gpsA, SHXM_07118, SHXM_03669, SHXM_03321
Glycerophosphodiester phosphodiesterase domain, and glycerol-3-phosphate metabolic process: glpK, SHXM_01557, SHXM_06171, SHXM_03127, glpK-2, SHXM_03125, SHXM_02508, SHXM_03514, SHXM_03815, SHXM_05399, SHXM_07192
glycerol-3-phosphate metabolic process, and Glycerol channel activity: glpK, SHXM_01557, SHXM_06171, SHXM_03127, glpK-2, SHXM_03125
Glycerophosphodiester phosphodiesterase domain: SHXM_02508, SHXM_03514, SHXM_03815, SHXM_05399, SHXM_07192
Mixed, incl. Glycerone kinase activity, and Protein of unknown function (DUF779): GCA_001553435_01267, GCA_001553435_01894, GCA_001553435_01895, GCA_001553435_01896, SHXM_02264, SHXM_02265, SHXM_02307, GCA_001553435_03069, GCA_001553435_03070, SHXM_00678, SHXM_00679, SHXM_08153, SHXM_03765, GCA_001553435_04885, GCA_001553435_04886, GCA_001553435_04887, GCA_001553435_04888, GCA_001553435_04904, SHXM_08517, SHXM_08516, SHXM_08515, GCA_001553435_06484, SHXM_05820
Mixed, incl. Glycerone kinase activity, and Protein of unknown function (DUF779): GCA_001553435_01267, GCA_001553435_01894, GCA_001553435_01895, GCA_001553435_01896, SHXM_02264, SHXM_02265, SHXM_02307, GCA_001553435_03069, GCA_001553435_03070, SHXM_00678, SHXM_00679, SHXM_08153, GCA_001553435_04904, SHXM_08517, SHXM_08516, SHXM_08515, GCA_001553435_06484, SHXM_05820
Glycerone kinase activity, and Helix-turn-helix domain: GCA_001553435_01267, GCA_001553435_03069, GCA_001553435_03070, SHXM_00678, SHXM_00679, SHXM_08153, SHXM_08517, SHXM_08516, SHXM_08515, GCA_001553435_06484, SHXM_05820
Glycerone kinase activity: SHXM_00678, SHXM_00679, SHXM_08153, SHXM_08517, SHXM_08516, SHXM_08515
Mixed, incl. Protein of unknown function (DUF779), and GAF domain: GCA_001553435_01894, GCA_001553435_01895, GCA_001553435_01896, SHXM_02264, SHXM_02265, SHXM_02307
Mixed, incl. Bacterial regulatory protein, Fis family, and Metallochaperone activity: SHXM_03765, GCA_001553435_04885, GCA_001553435_04886, GCA_001553435_04887, GCA_001553435_04888
Mixed, incl. Fumarylacetoacetate (FAA) hydrolase family, and Tyrosine catabolic process: GCA_001553435_00335, GCA_001553435_00378, GCA_001553435_00379, GCA_001553435_00495, SHXM_08692, SHXM_08693, GCA_001553435_01739, SHXM_06023, SHXM_06022, SHXM_04607, GCA_001553435_05117, SHXM_07108, GCA_001553435_05249, SHXM_02804, hmgA, SHXM_08829, GCA_001553435_07483, GCA_001553435_07484, GCA_001553435_07485, GCA_001553435_07486, SHXM_03751
Mixed, incl. Tyrosine catabolic process, and Fumarylacetoacetase N-terminal: GCA_001553435_01739, SHXM_06023, SHXM_06022, SHXM_04607, GCA_001553435_05117, SHXM_02804, hmgA, GCA_001553435_07483, GCA_001553435_07484, GCA_001553435_07485, GCA_001553435_07486
Tyrosine catabolic process, and Fumarylacetoacetase N-terminal: SHXM_06023, SHXM_04607, GCA_001553435_05117, hmgA, GCA_001553435_07483, GCA_001553435_07485
Intramolecular oxidoreductase activity, transposing C=C bonds, and Fumarylacetoacetate (FAA) hydrolase family: GCA_001553435_00335, GCA_001553435_00378, GCA_001553435_00379, SHXM_07108, GCA_001553435_05249, SHXM_03751
Structural constituent of ribosome: rpmE, rpsL, rpsG, fusA, tuf-2, rplC, rplD, rplW, rplB, rplV, rpsC, rplP, rpmC, rplN, rplX, rplE, rpsZ, rpsH, rpsE, rpmD, rplO, rpmJ, rpsM, rpsK, rpsD, rplQ, rplM, rpsI, rplY, GCA_001553435_02202, rpsR, rplI, rpmF, rpsD-2, rplT, rpmI, rplU, rpmA, rpsT, rpsN, rpmB, rpmG, rpmE2, rpsR-2, SHXM_03529, rplL, rplJ, rplA, rpmG-2, rpmB-2, GCA_001553435_06006, GCA_001553435_06624, rpsB, rplS, rpsP
Structural constituent of ribosome: rpmE, rpsL, rpsG, fusA, tuf-2, rplC, rplD, rplW, rplB, rplV, rpsC, rplP, rpmC, rplN, rplX, rplE, rpsZ, rpsH, rpsE, rpmD, rplO, rpmJ, rpsM, rpsK, rpsD, rplQ, rplM, rpsI, rplY, GCA_001553435_02202, rpsR, rplI, rpmF, rpsD-2, rplT, rpmI, rplU, rpmA, rpsT, SHXM_03529, rplL, rplJ, rplA, rpmG-2, rpmB-2, GCA_001553435_06624, rpsB, rplS, rpsP
Structural constituent of ribosome: rpmE, rpsL, rpsG, fusA, tuf-2, rplC, rplD, rplW, rplB, rplV, rpsC, rplP, rpmC, rplN, rplX, rplE, rpsZ, rpsE, rpmD, rplO, rpmJ, rpsM, rpsD, rplQ, rplM, rpsI, rplY, GCA_001553435_02202, rpsR, rplI, rpmF, rplT, rpmI, rplU, rpmA, rpsT, rplL, rplJ, rplA, rpmG-2, rpmB-2, rplS, rpsP
Structural constituent of ribosome: rpmE, rpsL, rplC, rplD, rplW, rplB, rpsC, rplP, rpmC, rplN, rplX, rplE, rpsZ, rpsE, rpmD, rplO, rpmJ, rpsM, rpsD, rplQ, rplM, rpsI, rplY, GCA_001553435_02202, rplI, rpmI, rplU, rpmA, rpsT, rplL, rplJ, rplA, rpmG-2, rpmB-2, rplS, rpsP
Phosphopantetheine attachment site, and Phosphopantetheine attachment site: SHXM_06803, GCA_001553435_01592, GCA_001553435_01593, GCA_001553435_01673, GCA_001553435_01860, GCA_001553435_03185, GCA_001553435_03229, GCA_001553435_03235, GCA_001553435_03237, GCA_001553435_03809, GCA_001553435_03965, GCA_001553435_03969, SHXM_00799, GCA_001553435_04679, gdmAIII, GCA_001553435_05097, SHXM_08908, SHXM_08909, GCA_001553435_06073, SHXM_08911, SHXM_08913, GCA_001553435_06540, GCA_001553435_06545, SHXM_04336, SHXM_04335, SHXM_04332, SHXM_04338, SHXM_04339, SHXM_04341, GCA_001553435_07417, GCA_001553435_07419, SHXM_01287, SHXM_08905, SHXM_08906, SHXM_08907, GCA_001553435_07995, GCA_001553435_08005, GCA_001553435_08011, GCA_001553435_08012, GCA_001553435_08035, SHXM_08903, SHXM_01251, GCA_001553435_08244, SHXM_01238, SHXM_01243, SHXM_01244, SHXM_01247, GCA_001553435_08287, GCA_001553435_08288, GCA_001553435_08319, SHXM_01249, SHXM_01248, GCA_001553435_08355, SHXM_01250, GCA_001553435_08357, GCA_001553435_08368, SHXM_08406
Structural constituent of ribosome: rpmE, rpsL, rplC, rplD, rplW, rplB, rpsC, rplP, rpmC, rplN, rplX, rpsE, rpmD, rplO, rpmJ, rpsM, rplQ, rplY, GCA_001553435_02202, rplI, rpmI, rplU, rpmA, rpsT, rpmG-2, rpmB-2, rplS
Phosphopantetheine attachment site, and Phosphopantetheine attachment site: GCA_001553435_01593, GCA_001553435_01673, GCA_001553435_01860, GCA_001553435_03185, GCA_001553435_03229, GCA_001553435_03235, GCA_001553435_03237, GCA_001553435_03809, GCA_001553435_03965, GCA_001553435_03969, SHXM_00799, GCA_001553435_04679, gdmAIII, GCA_001553435_05097, SHXM_08908, SHXM_08909, GCA_001553435_06073, SHXM_08911, SHXM_08913, GCA_001553435_06540, GCA_001553435_06545, SHXM_04335, SHXM_04338, SHXM_04339, SHXM_04341, GCA_001553435_07417, GCA_001553435_07419, SHXM_01287, SHXM_08906, SHXM_08907, GCA_001553435_07995, GCA_001553435_08005, GCA_001553435_08011, GCA_001553435_08012, GCA_001553435_08035, SHXM_08903, GCA_001553435_08244, SHXM_01238, SHXM_01243, SHXM_01244, SHXM_01247, GCA_001553435_08287, GCA_001553435_08319, SHXM_01249, GCA_001553435_08355, SHXM_01250, GCA_001553435_08357, GCA_001553435_08368, SHXM_08406
Phosphopantetheine attachment site, and Phosphopantetheine attachment site: GCA_001553435_01593, GCA_001553435_01673, GCA_001553435_01860, GCA_001553435_03185, GCA_001553435_03229, GCA_001553435_03235, GCA_001553435_03237, GCA_001553435_03809, GCA_001553435_03965, GCA_001553435_03969, SHXM_00799, GCA_001553435_04679, gdmAIII, GCA_001553435_05097, SHXM_08908, SHXM_08909, GCA_001553435_06073, GCA_001553435_06540, GCA_001553435_06545, SHXM_04335, SHXM_04338, SHXM_04339, SHXM_04341, GCA_001553435_07417, GCA_001553435_07419, SHXM_01287, SHXM_08906, SHXM_08907, GCA_001553435_08005, GCA_001553435_08011, GCA_001553435_08012, GCA_001553435_08035, GCA_001553435_08244, SHXM_01238, SHXM_01244, GCA_001553435_08287, GCA_001553435_08319, SHXM_01249, GCA_001553435_08355, SHXM_01250, SHXM_08406
Large ribosomal subunit, and Ribosomal protein L7/L12 C-terminal domain: rplE, rplM, rpsI, rplL, rplJ, rplA
Phosphopantetheine attachment site, and Phosphopantetheine attachment site: GCA_001553435_01593, GCA_001553435_01673, GCA_001553435_01860, GCA_001553435_03185, GCA_001553435_03229, GCA_001553435_03237, GCA_001553435_03809, GCA_001553435_03969, SHXM_00799, gdmAIII, GCA_001553435_05097, SHXM_08908, SHXM_08909, GCA_001553435_06073, GCA_001553435_06540, SHXM_04335, SHXM_04338, SHXM_04339, SHXM_04341, GCA_001553435_07417, GCA_001553435_07419, SHXM_01287, SHXM_08906, SHXM_08907, GCA_001553435_08005, GCA_001553435_08012, GCA_001553435_08035, GCA_001553435_08244, SHXM_01238, SHXM_01244, GCA_001553435_08287, GCA_001553435_08319, SHXM_01249, GCA_001553435_08355, SHXM_01250, SHXM_08406
Phosphopantetheine attachment site, and Phosphopantetheine attachment site: GCA_001553435_01593, GCA_001553435_01673, GCA_001553435_01860, GCA_001553435_03185, GCA_001553435_03229, GCA_001553435_03237, GCA_001553435_03809, SHXM_00799, gdmAIII, GCA_001553435_05097, SHXM_08908, SHXM_08909, GCA_001553435_06073, GCA_001553435_06540, SHXM_04335, GCA_001553435_07417, GCA_001553435_07419, SHXM_01287, SHXM_08906, SHXM_08907, GCA_001553435_08005, GCA_001553435_08012, GCA_001553435_08035, SHXM_01238, SHXM_01244, GCA_001553435_08287, GCA_001553435_08319, SHXM_01249, GCA_001553435_08355, SHXM_01250, SHXM_08406
Cytosolic small ribosomal subunit, and Ribosomal protein S4/S9: rpsH, rpsK, rpsD-2, SHXM_03529, GCA_001553435_06624, rpsB
L28p-like, and Ribosomal protein S18: rpsN, rpmB, rpmG, rpmE2, rpsR-2
Phosphopantetheine attachment site, and Actinobacterium-type cell wall biogenesis: GCA_001553435_01593, GCA_001553435_01673, GCA_001553435_01860, GCA_001553435_03185, GCA_001553435_03229, GCA_001553435_03237, SHXM_00799, GCA_001553435_05097, SHXM_08908, SHXM_08909, GCA_001553435_06073, SHXM_04335, GCA_001553435_07417, GCA_001553435_07419, SHXM_01287, SHXM_08906, SHXM_08907, GCA_001553435_08005, GCA_001553435_08012, SHXM_01238, GCA_001553435_08287, GCA_001553435_08319, GCA_001553435_08355, SHXM_01250, SHXM_08406
Mixed, incl. Cytosolic small ribosomal subunit, and 5S rRNA binding: rpsJ, rpsS, rpsQ, rplF, rplR, infA, SHXM_05513, SHXM_02412, efp, SHXM_03951, gltX, rpsO
Mixed, incl. Small ribosomal subunit, and RNA-binding domain, S1: rpsJ, rpsS, infA, SHXM_05513, SHXM_02412, SHXM_03951, rpsO
Phosphopantetheine attachment site, and Actinobacterium-type cell wall biogenesis: GCA_001553435_01593, GCA_001553435_01673, GCA_001553435_03185, GCA_001553435_03229, GCA_001553435_03237, SHXM_00799, GCA_001553435_05097, GCA_001553435_06073, SHXM_04335, GCA_001553435_07417, GCA_001553435_07419, SHXM_01287, GCA_001553435_08005, GCA_001553435_08012, SHXM_01238, GCA_001553435_08287, GCA_001553435_08355, SHXM_01250, SHXM_08406
Mixed, incl. Nucleoside diphosphate kinase, and RF-1 domain: SHXM_05683, thrS, GCA_001553435_03221, SHXM_03353, SHXM_05077, prfB, GCA_001553435_06849
